Tetrahydrofolate interconversion in Gloeocapsopsis dulcis AAB1 = 1H9

Class: One-carbon metabolism. Proteins placed by automatic annotation (unreviewed entries).

Member: glycine hydroxymethyltransferase (EC 2.1.2.1). Genes: glyA (BWI75_01825, A0A6N8FP82)
  (6R)-5,10-methylene-5,6,7,8-tetrahydrofolate + glycine + H2O = (6S)-5,6,7,8-tetrahydrofolate + L-serine [RHEA:15481]
Member: methylenetetrahydrofolate reductase (NADH) (EC 1.5.1.54); methylenetetrahydrofolate reductase [NAD(P)H] (EC 1.5.1.20). Genes: BWI75_03950 (A0A6N8FRC2)
  (6S)-5-methyl-5,6,7,8-tetrahydrofolate + NAD(+) = (6R)-5,10-methylene-5,6,7,8-tetrahydrofolate + NADH + H(+) [RHEA:19821]
Member: methylenetetrahydrofolate dehydrogenase (NADP(+)) (EC 1.5.1.5); methenyltetrahydrofolate cyclohydrolase (EC 3.5.4.9). Genes: folD (BWI75_13910, A0A6N8FWF1)
  (6R)-5,10-methylene-5,6,7,8-tetrahydrofolate + NADP(+) = (6R)-5,10-methenyltetrahydrofolate + NADPH [RHEA:22812]
  (6R)-5,10-methenyltetrahydrofolate + H2O = (6R)-10-formyltetrahydrofolate + H(+) [RHEA:23700]
